MapMan bin: Protein homeostasis > ubiquitin-proteasome system > ubiquitin-fold protein conjugation > SUMO conjugation (sumoylation) > SUMO activating E1 heterodimer > small component SAE1
Species: Davidia involucrata
Database: MapMan bin assignment (PLAZA 5.0)
Identifier: 19.2.2.2.2.1
Parent bin: Protein homeostasis > ubiquitin-proteasome system > ubiquitin-fold protein conjugation > SUMO conjugation (sumoylation) > SUMO activating E1 heterodimer

Genes assigned to this bin (1):
- Dinv23167
